MapMan bin: Protein biosynthesis > ribosome biogenesis > large ribosomal subunit (LSU) > LSU proteome > component RPL28
Species: Carica papaya
Database: MapMan bin assignment (PLAZA 5.0)
Identifier: 17.1.2.1.29
Parent bin: Protein biosynthesis > ribosome biogenesis > large ribosomal subunit (LSU) > LSU proteome

Genes assigned to this bin (2):
- Cpa.g.sc131.27
- Cpa.g.sc32.99
